Organism: Allium sativum
Source: MapMan bin assignment (PLAZA 5.0)

Genes assigned to this bin (1):
- Asa4G03416

MapMan bin: Protein modification > phosphorylation > protein tyrosine phosphatase (PTP) superfamily > PTP phosphatase (SSU72)
Identifier: 18.4.24.3
Parent bin: Protein modification > phosphorylation > protein tyrosine phosphatase (PTP) superfamily
